Organism: Malassezia restricta CBS 7877. Proteins placed by automatic annotation (unreviewed entries).

Member: glycine hydroxymethyltransferase (EC 2.1.2.1). Genes: shmt2 (DNF11_1448, A0A3G2S5L1)
  (6R)-5,10-methylene-5,6,7,8-tetrahydrofolate + glycine + H2O = (6S)-5,6,7,8-tetrahydrofolate + L-serine [RHEA:15481]
Other members. Genes: met11 (DNF11_0230, A0A3G2RZP0), DNF11_3365 (A0A3G2S8A1), met9 (DNF11_1437, A0A3G2S8L0)

Pathway: tetrahydrofolate interconversion (one-carbon metabolism) in Malassezia restricta CBS 7877.
